L-threonine biosynthesis in Herbinix hemicellulosilytica

Class: Amino-acid biosynthesis. Proteins placed by automatic annotation (unreviewed entries).

Sub-pathway: L-threonine from L-aspartate
Step 1 of 5: aspartate kinase (EC 2.7.2.4). Genes: lysC (HHT355_2267, A0A0H5SL08)
  L-aspartate + ATP = 4-phospho-L-aspartate + ADP [RHEA:23776]
Step 3 of 5: homoserine dehydrogenase (EC 1.1.1.3). Genes: HHT355_2269 (A0A0H5SYJ4)
  L-homoserine + NADP(+) = L-aspartate 4-semialdehyde + NADPH + H(+) [RHEA:15761]
